L-citrulline biosynthesis

Organism: Quercus suber
Source: CorkoakCyc enzyme list, placed on PMN pathways by enzyme name (computationally predicted pathway/genome database)

Identifier: CITRULBIO-PWY
Pathway class: L-citrulline Biosynthesis
Linked pathways: L-proline -> L-proline biosynthesis I; L-glutamine -> L-glutamine biosynthesis I
Evidence in the reference record: computational

Summary (from the reference record of this pathway):
General Information: L-citrulline is a non-standard amino acid that is not normally incorporated into proteins during protein synthesis. The name citrulline was coined in 1930 from Citrullus lanatus var lanatus, the Latin name of the watermelon, from which it was first isolated. Citrulline might be an import metabolite involved in the shuttling of nitrogen between the mitochondrion and chloroplast. The existence of an ornithine-citrulline shuttle has been speculated. This shuttle would allow the safe transport of the toxic metabolite ammonia in the form of amino acids. The ornithine-citrulline shuttle also provides a means for the transport of carbon dioxide from mitochondria to plastids [PMID 16143558]. L-ornithine is an important precursor in the biosynthesis of polyamines. Note on the pathway's relevance in Arabidopsis: To the best of our knowledge, the pathway presented here has not been confirmed although all the steps of which it is composed have enzymes associated to them (experimentally demonstrated or not). For this reason, we have kept this pathway in the database until further evidence proves or disprove its existence. In plants, the conversion of L-glutamate to L-glutamate-5-semialdehyde is catalyzed by a bifunctional enzyme, δ1-pyrroline-5-carboxylate synthetase, that has both γ-glutamyl kinase and γ-glutamyl phosphate reductase activities [PMID 9223347].

Reactions in order:
1. L-glutamine + H2O => L-glutamate + ammonia + H+ (EC 3.5.1.38, 3.5.1.2; GLUTAMIN-RXN)
   enzyme: glutaminase, encoded by LOC111989101, LOC112040643, LOC112002211, LOC112002291, LOC112017000, LOC112017428, LOC112017959, LOC112003433, LOC111990044, LOC111990045, LOC112018079, LOC112018080, LOC112018592, LOC112004190, LOC112018845, LOC112004600, LOC111991253, LOC111991268, LOC111991315, LOC112019554, LOC111991426, LOC111992047, LOC112005886, LOC112006369, LOC112023329, LOC112023622, LOC112023623, LOC112024492, LOC111994554, LOC111994774, LOC112026192, LOC111995078, LOC111995434, LOC112027721, LOC111995546, LOC112028063, LOC111995905, LOC111995906, LOC112028696, LOC112028700, LOC112028830, LOC112029041, LOC112009980, LOC112010202, LOC111996535, LOC112030032, LOC112030079, LOC111996446, LOC112030292, LOC112030825, LOC112030928, LOC112031404, LOC112011093, LOC112011530, LOC111997997, LOC111998074, LOC112034202, LOC112034920, LOC112035249, LOC112035279, LOC111985748, LOC111985998, LOC112013454, LOC112036618, LOC112014397, LOC112038225, LOC112039351, LOC112039839, LOC111988850, LOC112002014
2. L-glutamate + ATP => γ-L-glutamyl 5-phosphate + ADP (EC 2.7.2.11; GLUTKIN-RXN)
   enzyme: glutamate 5-kinase, encoded by LOC112024108, LOC112009570, LOC111983384, LOC112001264
3. γ-L-glutamyl 5-phosphate + NADPH + H+ => L-glutamate 5-semialdehyde + phosphate + NADP+ (EC 1.2.1.41; GLUTSEMIALDEHYDROG-RXN)
   enzyme: glutamate-5-semialdehyde dehydrogenase, encoded by LOC112018705, LOC112024108, LOC112001264
4. an electron-transfer quinone + L-proline [in] => an electron-transfer quinol + H+ [in] + (S)-1-pyrroline-5-carboxylate [in] (EC 1.5.5.2; RXN-14903; location: inner membrane (sensu Gram-negative Bacteria))
   enzyme: proline dehydrogenase, encoded by LOC112002769, LOC111995692, LOC112031419, LOC112032679, LOC111986528, LOC112015740
5. H+ + H2O + (S)-1-pyrroline-5-carboxylate <=> L-glutamate 5-semialdehyde (SPONTPRO-RXN; spontaneous)
6. L-glutamate + L-glutamate 5-semialdehyde => L-ornithine + 2-oxoglutarate (EC 2.6.1.13; ORNITHINE-GLU-AMINOTRANSFERASE-RXN)
   enzyme: ornithine aminotransferase, encoded by LOC112002465, LOC112024466, LOC112011563
   follows step 3
7. H2O + L-arginine => urea + L-ornithine (EC 3.5.3.1; ARGINASE-RXN)
   enzyme: arginase, encoded by LOC111988645
8. L-ornithine + carbamoyl phosphate <=> H+ + L-citrulline + phosphate (EC 2.1.3.3; ORNCARBAMTRANSFER-RXN)
   enzyme: ornithine carbamoyltransferase, encoded by LOC112028569, LOC112011042, LOC111985355, LOC112036879
   follows step 6

Genes (89): LOC111989101, LOC112040643, LOC112002211, LOC112002291, LOC112017000, LOC112017428, LOC112017959, LOC112003433, LOC111990044, LOC111990045, LOC112018079, LOC112018080, LOC112018592, LOC112004190, LOC112018845, LOC112004600, LOC111991253, LOC111991268, LOC111991315, LOC112019554, LOC111991426, LOC111992047, LOC112005886, LOC112006369, LOC112023329, LOC112023622, LOC112023623, LOC112024492, LOC111994554, LOC111994774, LOC112026192, LOC111995078, LOC111995434, LOC112027721, LOC111995546, LOC112028063, LOC111995905, LOC111995906, LOC112028696, LOC112028700, LOC112028830, LOC112029041, LOC112009980, LOC112010202, LOC111996535, LOC112030032, LOC112030079, LOC111996446, LOC112030292, LOC112030825, LOC112030928, LOC112031404, LOC112011093, LOC112011530, LOC111997997, LOC111998074, LOC112034202, LOC112034920, LOC112035249, LOC112035279, LOC111985748, LOC111985998, LOC112013454, LOC112036618, LOC112014397, LOC112038225, LOC112039351, LOC112039839, LOC111988850, LOC112002014, LOC112024108, LOC112009570, LOC111983384, LOC112001264, LOC112018705, LOC112002769, LOC111995692, LOC112031419, LOC112032679, LOC111986528, LOC112015740, LOC112002465, LOC112024466, LOC112011563, LOC111988645, LOC112028569, LOC112011042, LOC111985355, LOC112036879
